Lactiplantibacillus plantarum SRCM103357
========================================

Carbohydrate-active enzymes of this genome, by CAZy family (locus or protein name [GenBank protein]).
Taxonomy ID: 1590
Lineage: cellular organisms; Bacteria; Bacillati; Bacillota; Bacilli; Lactobacillales; Lactobacillaceae; Lactiplantibacillus
Glycoside Hydrolases (GH) in 57 proteins; GlycosylTransferases (GT) in 38 proteins; Carbohydrate Esterases (CE) in 1 proteins; Auxiliary Activitys (AA) in 1 proteins; Carbohydrate-Binding Modules (CBM) in 17 proteins

GH1
  EQJ03_01930 [QAR88169.1]
  EQJ03_12910 [QAR90181.1]
  EQJ03_15025 [QAR90576.1]
  EQJ03_14960 [QAR90563.1]
  EQJ03_11955 [QAR90002.1]
  EQJ03_15490 [QAR90664.1]
  EQJ03_06055 [QAR88912.1]
  EQJ03_11960 [QAR90003.1]
  EQJ03_15020 [QAR90575.1]
GH2
  EQJ03_14845 [QAR90542.1]
GH13
  EQJ03_01095 (TreC) [QAR88018.1]
  EQJ03_10185 [QAR89676.1]
  EQJ03_00110 [QAR87833.1]
  EQJ03_15545 [QAR90675.1]
  EQJ03_00710 [QAR87944.1]
  EQJ03_00735 [QAR87949.1]
  EQJ03_15480 [QAR90662.1]
  EQJ03_00805 [QAR87961.1]
  EQJ03_13840 [QAR90356.1]
GH20
  EQJ03_15565 [QAR90679.1]
GH25
  EQJ03_04780 [QAR88692.1]
  EQJ03_07700 [QAR89227.1]
  EQJ03_12110 [QAR90784.1]
  EQJ03_13250 [QAR90246.1]
GH25+CBM50
  EQJ03_05025 [QAR88737.1]
  EQJ03_10485 [QAR90772.1]
GH31
  EQJ03_15055 [QAR90582.1]
GH32
  EQJ03_16475 [QAR90975.1]
  EQJ03_00780 [QAR87957.1]
GH36
  EQJ03_00770 [QAR87955.1]
  EQJ03_14855 [QAR90544.1]
GH38
  EQJ03_13895 [QAR90793.1]
  EQJ03_15500 [QAR90666.1]
GH42
  EQJ03_14780 [QAR90529.1]
GH65
  EQJ03_00125 [QAR87836.1]
  EQJ03_15040 [QAR90579.1]
  EQJ03_07535 [QAR89197.1]
  EQJ03_00745 [QAR87951.1]
GH73
  EQJ03_11400 [QAR89894.1]
  EQJ03_04695 [QAR88675.1]
GH78
  EQJ03_07180 [QAR90756.1]
  EQJ03_14790 [QAR90531.1]
  EQJ03_14800 [QAR90533.1]
GH85+CBM32
  EQJ03_00750 [QAR87952.1]
GH92
  EQJ03_15515 [QAR90669.1]
GH125
  EQJ03_15505 [QAR90667.1]
GH170
  EQJ03_15015 [QAR90574.1]
  EQJ03_11910 [QAR89993.1]
  EQJ03_01025 [QAR88004.1]
  EQJ03_14950 [QAR90561.1]
GHnc
  EQJ03_10530 [QAR89739.1]
  EQJ03_04995 [QAR88731.1]
  EQJ03_10510 [QAR89735.1]
GT2
  EQJ03_05210 [QAR88772.1]
  EQJ03_09040 [QAR89484.1]
  EQJ03_05260 [QAR88781.1]
  EQJ03_09220 [QAR89517.1]
  EQJ03_05235 (fragment) [QAR88777.1]
  EQJ03_11980 [QAR90007.1]
  EQJ03_06630 [QAR89024.1]
  EQJ03_08920 [QAR89462.1]
  EQJ03_11680 [QAR89949.1]
  EQJ03_06210 [QAR88940.1]
  EQJ03_05110 [QAR88754.1]
GT4
  EQJ03_10840 [QAR89793.1]
  EQJ03_12245 [QAR90053.1]
  EQJ03_05115 [QAR88755.1]
  EQJ03_11450 [QAR89903.1]
  EQJ03_05510 [QAR88829.1]
  EQJ03_05715 [QAR88853.1]
  EQJ03_09050 [QAR89486.1]
  EQJ03_09055 [QAR89487.1]
  EQJ03_05710 [QAR88852.1]
  EQJ03_05120 [QAR88756.1]
  EQJ03_05680 [QAR90746.1]
  EQJ03_05515 [QAR88830.1]
  EQJ03_12240 [QAR90052.1]
GT5
  EQJ03_00100 (GlgA) [QAR87831.1]
GT14
  EQJ03_05230 [QAR88776.1]
GT26
  EQJ03_02545 [QAR88274.1]
GT28
  EQJ03_09445 (MurG) [QAR89559.1]
GT35
  EQJ03_00105 (GlgP) [QAR87832.1]
GT51
  EQJ03_06100 [QAR88921.1]
  EQJ03_07635 [QAR89216.1]
GT111
  EQJ03_05295 [QAR88787.1]
GT113
  EQJ03_05140 [QAR88760.1]
GT119
  EQJ03_09210 [QAR89515.1]
  EQJ03_10295 [QAR89696.1]
  EQJ03_08945 [QAR89467.1]
GT125
  EQJ03_05280 [QAR88785.1]
  EQJ03_05135 [QAR88759.1]
CE9
  EQJ03_02535 (NagA) [QAR88272.1]
AA10
  EQJ03_07405 [QAR89172.1]
CBM34+GH13
  EQJ03_11865 [QAR89985.1]
CBM48+GH13
  EQJ03_00085 (GlgB) [QAR87828.1]
CBM50
  EQJ03_16115 [QAR90860.1]
  EQJ03_12255 [QAR90055.1]
  EQJ03_08180 [QAR89319.1]
  EQJ03_01260 [QAR88050.1]
  EQJ03_17180 [QAR91033.1]
  EQJ03_16930 [QAR90990.1]
  EQJ03_12250 [QAR90054.1]
  EQJ03_01265 [QAR88051.1]
  EQJ03_14590 [QAR90494.1]
CBM50+CBM50
  EQJ03_09315 [QAR89535.1]
CBM50+GHnc
  EQJ03_12930 [QAR90185.1]
  EQJ03_12925 [QAR90184.1]